A KEGG organism pathway
Organism: Mucilaginibacter daejeonensis (Prokaryotes > Bacteria > Bacteroidota > Mucilaginibacter)
The steps and any description are KEGG's general ones. This genome's genes are matched to them by orthology.

Genes:
- LLH06_10815: TolC family protein [K12340]
- LLH06_00155: TolC family protein [K12340]
- LLH06_06370: TolC family protein [K12340]
- LLH06_09330: TolC family protein [K12340]
- secDF (LLH06_14040): protein translocase subunit SecDF [K12257]
- secE (LLH06_17110): preprotein translocase subunit SecE [K03073]
- secG (LLH06_05105): preprotein translocase subunit SecG [K03075]
- secY (LLH06_17320): preprotein translocase subunit SecY [K03076]
- yajC (LLH06_06695): preprotein translocase subunit YajC [K03210]
- yidC (LLH06_11615): membrane protein insertase YidC [K03217]
- secA (LLH06_02980): preprotein translocase subunit SecA [K03070; EC 7.4.2.8]
- ftsY (LLH06_02335): signal recognition particle-docking protein FtsY [K03110]
- ffh (LLH06_00710): signal recognition particle protein [K03106; EC 3.6.5.4]
- tatA (LLH06_18450): twin-arginine translocase TatA/TatE family subunit [K03116]
- tatA (LLH06_18455): twin-arginine translocase TatA/TatE family subunit [K03116]
- tatC (LLH06_18815): twin-arginine translocase subunit TatC [K03118]

Name of this pathway: Bacterial secretion system - Mucilaginibacter daejeonensis
KEGG pathway mdj03070
Class: Environmental Information Processing > Membrane transport

Gram-negative bacteria secrete a wide range of proteins whose functions include biogenesis of organelles, such as pilli and flagella, nutrient acquisition, virulence, and efflux of drugs and other toxins. Six distinct secretion systems have been shown to mediate protein export through the inner and outer membranes of Gram-negative bacteria. These pathways are highly conserved throughout the Gram-negative bacterial species. In Gram-positive bacteria, secreted proteins are commonly translocated across the single membrane by the Sec pathway or the two-arginine (Tat) pathway.
